Hydrogen sulfide biosynthesis in Posidoniimonas polymericola

Class: Sulfur metabolism. Proteins placed by automatic annotation (unreviewed entries).

Sub-pathway: sulfite from sulfate
Step 1 of 3: sulfate adenylyltransferase (EC 2.7.7.4). Genes: cysD_2 (Pla123a_33120, A0A5C5YH78)
  sulfate + ATP + H(+) = adenosine 5'-phosphosulfate + diphosphate [RHEA:18133]
Step 1 of 3: sulfate adenylyltransferase (EC 2.7.7.4); adenylyl-sulfate kinase (EC 2.7.1.25). Genes: cysNC_2 (Pla123a_33150, A0A5C5YI65), cysNC_1 (Pla123a_11470, A0A5C5YUA2)
  sulfate + ATP + H(+) = adenosine 5'-phosphosulfate + diphosphate [RHEA:18133]
  adenosine 5'-phosphosulfate + ATP = 3'-phosphoadenylyl sulfate + ADP + H(+) [RHEA:24152]
Step 2 of 3: adenylyl-sulfate kinase (EC 2.7.1.25). Genes: cysC (Pla123a_22080, A0A5C5YSC1)
  adenosine 5'-phosphosulfate + ATP = 3'-phosphoadenylyl sulfate + ADP + H(+) [RHEA:24152]
